CTP biosynthesis via de novo pathway in Mycoplasmopsis bovis PG45

Class: Pyrimidine metabolism. Proteins placed by automatic annotation (unreviewed entries).

Sub-pathway: UDP from UMP (UMPK route)
Step 1 of 1: UMP kinase (EC 2.7.4.22). Genes: pyrH (MBOVPG45_0050, A0A454APQ3)
  UMP + ATP = UDP + ADP [RHEA:24400]

Sub-pathway: CTP from UDP
Step 2 of 2: CTP synthase (glutamine hydrolyzing) (EC 6.3.4.2). Genes: pyrG (MBOVPG45_0606, A0A454AQJ5)
  UTP + L-glutamine + ATP + H2O = CTP + L-glutamate + ADP + phosphate + 2 H(+) [RHEA:26426]
